Organism: candidate division MSBL1 archaeon SCGC-AAA261C02. Proteins placed by automatic annotation (unreviewed entries).

Sub-pathway: L-valine from pyruvate
Step 4 of 4: branched-chain-amino-acid transaminase (EC 2.6.1.42). Genes: ilvE (AKJ42_02850, A0A133UZJ2)
  L-isoleucine + 2-oxoglutarate = (S)-3-methyl-2-oxopentanoate + L-glutamate [RHEA:24801]
  L-leucine + 2-oxoglutarate = 4-methyl-2-oxopentanoate + L-glutamate [RHEA:18321]
  L-valine + 2-oxoglutarate = 3-methyl-2-oxobutanoate + L-glutamate [RHEA:24813]

Pathway: L-valine biosynthesis (amino-acid biosynthesis) in candidate division MSBL1 archaeon SCGC-AAA261C02.
